One subsystem of Haecon_GEMv04 (haecon-GEM), a genome-scale metabolic model of Haemonchus contortus: 339 reactions and 34 genes (part 2 of 2).

180. MAR03535
   3(S)-hydroxy-tetracosa-12,15,18,21-all-cis-tetraenoyl-CoA <-> H2O + trans,cis,cis,cis,cis-2,12,15,18,21-tetracosapentaenoyl-CoA  (endoplasmic reticulum)
   Genes: V3C99_009904
   Evidence: PMID 10970790

181. MAR03507
   H+ + NADPH + trans,cis,cis,cis,cis-2,12,15,18,21-tetracosapentaenoyl-CoA <-> 12,15,18,21-tetracosatetraenoyl-CoA + NADP+  (endoplasmic reticulum)
   Genes: V3C99_009904
   Evidence: PMID 10970790

182. MAR03404, EC 1.2.1.48
   (5Z,8Z,11Z,14Z,17Z)-eicosapentaenoyl-CoA + H+ + malonyl-CoA -> CO2 + CoA + 3-oxo-docosa-7,10,13,16,19-all-cis-pentaenoyl-CoA  (endoplasmic reticulum)
   Genes: V3C99_007688 or V3C99_008382 or V3C99_008516 or V3C99_009904
   Evidence: PMID 10970790

183. MAR03405, EC 6.2.1.24
   H+ + NADPH + 3-oxo-docosa-7,10,13,16,19-all-cis-pentaenoyl-CoA <-> NADP+ + 3(S)-hydroxy-docosa-7,10,13,16,19-all-cis-pentaenoyl-CoA  (endoplasmic reticulum)
   Genes: V3C99_009904
   Evidence: PMID 10970790

184. MAR03410, EC 1.2.1.48
   3(S)-hydroxy-docosa-7,10,13,16,19-all-cis-pentaenoyl-CoA <-> H2O + 2-trans-7,10,13,16,19-all-cis-docosahexaenoyl-CoA  (endoplasmic reticulum)
   Genes: V3C99_009904
   Evidence: PMID 10970790

185. MAR03403, EC 1.14.11.18
   H+ + NADPH + 2-trans-7,10,13,16,19-all-cis-docosahexaenoyl-CoA <-> (7Z,10Z,13Z,16Z,19Z)-docosapentaenoyl-CoA + NADP+  (endoplasmic reticulum)
   Genes: V3C99_009904
   Evidence: PMID 10970790

186. MAR03415, EC 1.1.1.35
   (7Z,10Z,13Z,16Z,19Z)-docosapentaenoyl-CoA + H+ + malonyl-CoA -> CO2 + CoA + 3-oxo-all-cis-6,9,12,15,18-tetracosapentaenoyl-CoA  (endoplasmic reticulum)
   Genes: V3C99_007688 or V3C99_008382 or V3C99_008516 or V3C99_009904
   Evidence: PMID 10970790

187. MAR03417, EC 1.3.3.6
   H+ + NADPH + 3-oxo-all-cis-6,9,12,15,18-tetracosapentaenoyl-CoA <-> NADP+ + 3(S)-hydroxy-tetracosa-9,12,15,18,21-all-cis-pentaenoyl-CoA  (endoplasmic reticulum)
   Genes: V3C99_009904
   Evidence: PMID 10970790

188. MAR03418, EC 4.2.1.17
   3(S)-hydroxy-tetracosa-9,12,15,18,21-all-cis-pentaenoyl-CoA <-> H2O + 2-trans-9,12,15,18,21-all-cis-tetracosahexaenoyl-CoA  (endoplasmic reticulum)
   Genes: V3C99_009904
   Evidence: PMID 10970790

189. MAR03412
   H+ + NADPH + 2-trans-9,12,15,18,21-all-cis-tetracosahexaenoyl-CoA <-> NADP+ + Tetracosa-9,12,15,18,21-All-Cis-Pentaenoyl Coenzyme A  (endoplasmic reticulum)
   Genes: V3C99_009904
   Evidence: PMID 10970790

190. MAR03437
   (4Z,7Z,10Z,13Z,16Z,19Z)-docosahexaenoyl-CoA + 3 H+ + NADPH <-> (7Z,10Z,13Z,16Z)-docosatetraenoyl-CoA + NADP+  (cytosol)
   Evidence: PMID 10970790

191. MAR03439
   (7Z,10Z,13Z,16Z)-docosatetraenoyl-CoA + malonyl-CoA -> CO2 + CoA + H+ + 3-oxo-all-cis-6,9,12,15,18-tetracosapentaenoyl-CoA  (cytosol)
   Genes: V3C99_007688 or V3C99_008382 or V3C99_008516
   Evidence: PMID 10970790

192. MAR03438
   (4Z,7Z,10Z,13Z,16Z,19Z)-docosahexaenoyl-CoA + 3 H+ + NADPH <-> (7Z,10Z,13Z,16Z)-docosatetraenoyl-CoA + NADP+  (endoplasmic reticulum)
   Genes: V3C99_009904
   Evidence: PMID 10970790

193. MAR03440, EC 1.1.1.50
   (7Z,10Z,13Z,16Z)-docosatetraenoyl-CoA + malonyl-CoA -> CO2 + CoA + H+ + 3-oxo-all-cis-6,9,12,15,18-tetracosapentaenoyl-CoA  (endoplasmic reticulum)
   Genes: V3C99_007688 or V3C99_008382 or V3C99_008516 or V3C99_009904
   Evidence: PMID 10970790

194. MAR03443, EC 1.1.1.145
   arachidonyl-CoA + H+ + malonyl-CoA -> CO2 + CoA + 3-oxo-docosa-7,10,13,16-all-cis-tetraenoyl-CoA  (endoplasmic reticulum)
   Genes: V3C99_007688 or V3C99_008382 or V3C99_008516 or V3C99_009904
   Evidence: PMID 10970790

195. MAR03451
   H+ + NADPH + 3-oxo-docosa-7,10,13,16-all-cis-tetraenoyl-CoA <-> NADP+ + 3(S)-hydroxy-docosa-7,10,13,16-all-cis-tetraenoyl-CoA  (endoplasmic reticulum)
   Genes: V3C99_009904
   Evidence: PMID 10970790

196. MAR03465
   3(S)-hydroxy-docosa-7,10,13,16-all-cis-tetraenoyl-CoA <-> H2O + (2E,7Z,10Z,13Z,16Z)-docosapentaenoyl-CoA  (endoplasmic reticulum)
   Genes: V3C99_009904
   Evidence: PMID 10970790

197. MAR03485
   H+ + linoleoyl-CoA + malonyl-CoA -> CO2 + CoA + 3-oxoeicosa-cis,cis-11,14-dienoyl-CoA  (endoplasmic reticulum)
   Genes: V3C99_007688 or V3C99_008382 or V3C99_008516 or V3C99_009904
   Evidence: PMID 10970790

198. MAR03487
   H+ + NADPH + 3-oxoeicosa-cis,cis-11,14-dienoyl-CoA <-> NADP+ + (3S)-hydroxy-eicosa-cis,cis-11,14-dienoyl-CoA  (endoplasmic reticulum)
   Genes: V3C99_009904
   Evidence: PMID 10970790

199. MAR03490
   (3S)-hydroxy-eicosa-cis,cis-11,14-dienoyl-CoA <-> H2O + trans,cis,cis-2,11,14-eicosatrienoyl-CoA  (endoplasmic reticulum)
   Genes: V3C99_009904
   Evidence: PMID 10970790

200. MAR03492
   H+ + NADPH + trans,cis,cis-2,11,14-eicosatrienoyl-CoA <-> (11Z,14Z)-eicosadienoyl-CoA + NADP+  (endoplasmic reticulum)
   Genes: V3C99_009904
   Evidence: PMID 10970790

201. 3-Hydroxyacyl Coenzyme A Dehydrogenase, EC 1.1.1.35
   NAD+ + 24(R),25(R)-Varanoyl Coenzyme A <-> H+ + NADH + 24-Oxo-25(R)-Trihydroxycoprostanoyl Coenzyme A  (cytosol)
   Evidence: PMID 10709654

202. Acyl Coenzyme A Oxidase, EC 1.3.3.6
   FAD + Cis-6-Dodecenoyl Coenzyme A -> FADH2 + trans,cis-lauro-2,6-dienoyl-CoA  (peroxisome)
   Genes: V3C99_004769
   Evidence: PMID 11356164, 7775433

203. Acyl Coenzyme A Oxidase, EC 1.3.3.6
   4-cis-decenoyl-CoA + O2 -> 2-trans-4-cis-decadienoyl-CoA + H2O2  (mitochondria)
   Genes: V3C99_004769
   Evidence: PMID 11356164, 7775433

204. Transport of 2-Methylcrotonoyl Coenzyme A into Cytosol
   tiglyl-CoA [mitochondria] <-> tiglyl-CoA [cytosol]
   Genes: V3C99_005162
   Evidence: PMID 20511713, 11859412, 16908521, 8001684

205. Transport of (R)-3-Hydroxybutanoyl Coenzyme A into Cytosol
   (R)-3-hydroxybutanoyl-CoA [mitochondria] <-> (R)-3-hydroxybutanoyl-CoA [cytosol]
   Genes: V3C99_005162
   Evidence: PMID 20511713, 11859412, 16908521, 8001684

206. Transport of Decanoate (N-C10:0) into the E.R. by Diffusion
   decanoic acid [cytosol] <-> decanoic acid [endoplasmic reticulum]
   Evidence: PMID 20086080, 16829065, 19801636, 10446294

207. Absorption Or Uptake of 13-Docosenoic Acid into Cells
   ATP [cytosol] + cis-erucic acid [extracellular] + CoA [cytosol] -> AMP [cytosol] + PPi [cytosol] + 13-Docosenoyl Coenzyme A [cytosol]
   Genes: V3C99_008969 or V3C99_009717
   Evidence: PMID 16868315, 17901542, 16357361, 17495600

208. Transport of Docosanoic Acid by Diffusion
   behenic acid [cytosol] <-> behenic acid [endoplasmic reticulum]
   Evidence: PMID 10331655, 11478365

209. Transport of Docosanedioic Acid by Diffusion
   Docosanedioicacid [endoplasmic reticulum] <-> Docosanedioicacid [cytosol]
   Evidence: PMID 10331655, 11478366

210. Excretion of Docosanedioic Acid
   Docosanedioicacid [cytosol] <-> Docosanedioicacid [extracellular]
   Evidence: PMID 15716582

211. Fatty Acid Beta Oxidation (C10:2->C10:3), Peroxisomal
   FAD + 4,7-Decadienoyl Coenzyme A -> FADH2 + 2,4,7-Decatrienoyl Coenzyme A  (peroxisome)
   Genes: V3C99_004769
   Evidence: PMID 18536048, 17458872

212. Fatty Acid Beta Oxidation (C10:2->C8:1), Mitochondrial
   CoA + H2O + NAD+ + 2,7-Decadienoyl Coenzyme A -> acetyl-CoA + H+ + NADH + 5-Octenoyl Coenzyme A  (mitochondria)
   Genes: V3C99_000507 and V3C99_004001 and V3C99_018939
   Evidence: PMID 20195903, 20490924, 17143551

213. Fatty Acid Beta Oxidation (C8:1->C6:1), Mitochondrial
   CoA + FAD + H2O + NAD+ + 5-Octenoyl Coenzyme A -> acetyl-CoA + FADH2 + H+ + NADH + 3-Hexenoyl Coenzyme A  (mitochondria)
   Genes: V3C99_000507 and V3C99_004001 and V3C99_018939
   Evidence: PMID 20195903, 20490924, 17143551

214. Isomerization (C10:2), Peroxisomal
   3,7-Decadienoyl Coenzyme A -> 2,7-Decadienoyl Coenzyme A  (peroxisome)
   Genes: V3C99_013502
   Evidence: PMID 1495956, 2303409, 10419495, 3582650

215. Fatty Acid Beta Oxidation (C12:3->C10:2), Mitochondrial
   CoA + H2O + NAD+ + 2,6,9-Dodecatrienoyl Coenzyme A -> acetyl-CoA + H+ + NADH + 4,7-Decadienoyl Coenzyme A  (mitochondria)
   Genes: V3C99_000507 and V3C99_004001 and V3C99_018939
   Evidence: PMID 20195903, 20490924, 17143551

216. Fatty Acid Beta Oxidation (C14:2->C12:2), Peroxisomal
   CoA + FAD + H2O + NAD+ + 5,8-Tetradecadienoyl Coenzyme A -> acetyl-CoA + FADH2 + H+ + NADH + 3,6-Dodecadienoyl Coenzyme A  (peroxisome)
   Genes: V3C99_004769
   Evidence: PMID 20558530

217. Isomerization (C12:2), Peroxisomal
   3,6-Dodecadienoyl Coenzyme A -> 2,6-Dodecadienoyl Coenzyme A  (peroxisome)
   Genes: V3C99_013502
   Evidence: PMID 1495956, 2303409, 10419495, 3582650

218. Fatty Acid Beta Oxidation (C14:3->C12:3), Peroxisomal
   CoA + FAD + H2O + NAD+ + 5,8,11-Tetradecatrienoyl Coenzyme A -> acetyl-CoA + FADH2 + H+ + NADH + 3,6,9-Dodecatrienoyl Coenzyme A  (peroxisome)
   Genes: V3C99_004769
   Evidence: PMID 20558530

219. Isomerization (C12:3), Peroxisomal
   3,6,9-Dodecatrienoyl Coenzyme A -> 2,6,9-Dodecatrienoyl Coenzyme A  (peroxisome)
   Genes: V3C99_013502
   Evidence: PMID 1495956, 2303409, 10419495, 3582650

220. Fatty Acid Beta Oxidation (C16:3->C16:4), Peroxisomal
   FAD + 4,7,10-Hexadecatrienoyl Coenzyme A -> FADH2 + 2,4,7,10-Hexadecatetraenoyl Coenzyme A  (peroxisome)
   Genes: V3C99_004769
   Evidence: PMID 18536048, 17458872

221. Isomerization (C16:3), Peroxisomal
   3,7,10-Hexadecatrienoyl Coenzyme A -> 2,7,10-Hexadecatrienoyl Coenzyme A  (peroxisome)
   Genes: V3C99_013502
   Evidence: PMID 1495956, 2303409, 10419495, 3582650

222. Fatty Acid Beta Oxidation (C16:4->C14:3), Mitochondrial
   CoA + H2O + NAD+ + 2,7,10,13-Hexadecatetraenoyl Coenzyme A -> acetyl-CoA + H+ + NADH + 5,8,11-Tetradecatrienoyl Coenzyme A  (mitochondria)
   Genes: V3C99_002456 and V3C99_005832
   Evidence: PMID 20195903, 20490924, 17143551

223. Fatty Acid Beta Oxidation (C14:3->C12:3), Mitochondrial
   CoA + FAD + H2O + NAD+ + 5,8,11-Tetradecatrienoyl Coenzyme A -> acetyl-CoA + FADH2 + H+ + NADH + 3,6,9-Dodecatrienoyl Coenzyme A  (mitochondria)
   Genes: V3C99_002456 and V3C99_005832 and V3C99_013637
   Evidence: PMID 20195903, 20490924, 17143551

224. Isomerization (C16:4), Peroxisomal
   3,7,10,13-Hexadecatetraenoyl Coenzyme A -> 2,7,10,13-Hexadecatetraenoyl Coenzyme A  (peroxisome)
   Genes: V3C99_013502
   Evidence: PMID 1495956, 2303409, 10419495, 3582650

225. Fatty Acid Beta Oxidation (C16->C14), Mitochondrial
   CoA + FAD + H2O + NAD+ + palmitoyl-CoA -> acetyl-CoA + FADH2 + H+ + myristoyl-CoA + NADH  (mitochondria)
   Genes: V3C99_002456 and V3C99_005832 and V3C99_013637
   Evidence: PMID 20195903, 20490924, 17143551

226. Fatty Acid Beta Oxidation (C14->C12), Mitochondrial
   CoA + FAD + H2O + myristoyl-CoA + NAD+ -> acetyl-CoA + FADH2 + H+ + lauroyl-CoA + NADH  (mitochondria)
   Genes: V3C99_002456 and V3C99_005832 and V3C99_013637
   Evidence: PMID 20195903, 20490924, 17143551

227. Fatty Acid Beta Oxidation (C12->C10), Mitochondrial
   CoA + FAD + H2O + lauroyl-CoA + NAD+ -> acetyl-CoA + decanoyl-CoA + FADH2 + H+ + NADH  (mitochondria)
   Genes: V3C99_000507 and V3C99_004001 and V3C99_018939
   Evidence: PMID 20195903, 20490924, 17143551

228. Fatty Acid Beta Oxidation (C12->Ohc12), Mitochondrial
   FAD + H2O + lauroyl-CoA -> (S)-3-hydroxydodecanoyl-CoA + FADH2  (mitochondria)
   Genes: V3C99_004001
   Evidence: PMID 1730577

229. Transport of (S)-3-Hydroxydodecanoyl Coenzyme A from Mitochondria into the Cytosol
   (S)-3-hydroxydodecanoyl-CoA [mitochondria] <-> (S)-3-hydroxydodecanoyl-CoA [cytosol]
   Genes: V3C99_005162
   Evidence: PMID 20511713, 11859412, 16908521, 8001684

230. Fatty Acid Beta Oxidation (C14->C14Oh), Mitochondrial
   FAD + H2O + myristoyl-CoA -> (S)-3-hydroxytetradecanoyl-CoA + FADH2  (mitochondria)
   Genes: V3C99_005832 and V3C99_013637
   Evidence: PMID 11427448

231. Transport of (S)-3-Hydroxytetradecanoyl Coenzyme A from Mitochondria into the Cytosol
   (S)-3-hydroxytetradecanoyl-CoA [mitochondria] <-> (S)-3-hydroxytetradecanoyl-CoA [cytosol]
   Genes: V3C99_005162
   Evidence: PMID 20511713, 11859412, 16908521, 8001684

232. Fatty Acid Beta Oxidation (C16->C16Oh), Mitochondrial
   FAD + H2O + palmitoyl-CoA -> FADH2 + 3-Hydroxyhexadecanoyl Coenzyme A  (mitochondria)
   Genes: V3C99_005832 and V3C99_013637
   Evidence: PMID 9510849, 10657369

233. Transport of 3-Hydroxyhexadecanoylcoa from Mitochondria into the Cytosol
   3-Hydroxyhexadecanoyl Coenzyme A [mitochondria] <-> 3-Hydroxyhexadecanoyl Coenzyme A [cytosol]
   Genes: V3C99_005162
   Evidence: PMID 20511713, 11859412, 16908521, 8001684

234. Fatty Acid Beta Oxidation (C17->C15), Mitochondrial
   CoA + FAD + H2O + heptadecanoyl-CoA + NAD+ -> acetyl-CoA + FADH2 + H+ + NADH + pentadecanoyl-CoA  (mitochondria)
   Genes: V3C99_002456 and V3C99_005832 and V3C99_013637
   Evidence: PMID 18391478

235. Fatty Acid Beta Oxidation (C15->C13), Mitochondrial
   CoA + FAD + H2O + NAD+ + pentadecanoyl-CoA -> acetyl-CoA + FADH2 + H+ + NADH + tridecanoyl-CoA  (mitochondria)
   Genes: V3C99_002456 and V3C99_005832 and V3C99_013637
   Evidence: PMID 18391478

236. Fatty Acid Beta Oxidation (C13->C11), Mitochondrial
   CoA + FAD + H2O + NAD+ + tridecanoyl-CoA -> acetyl-CoA + FADH2 + H+ + NADH + undecanoyl-CoA  (mitochondria)
   Genes: V3C99_002456 and V3C99_005832 and V3C99_013637
   Evidence: PMID 18391478

237. Fatty Acid Beta Oxidation (C11->C9), Mitochondrial
   CoA + FAD + H2O + NAD+ + undecanoyl-CoA -> acetyl-CoA + FADH2 + H+ + NADH + nonanoyl-CoA  (mitochondria)
   Genes: V3C99_000507 and V3C99_004001 and V3C99_018939
   Evidence: PMID 18391478

238. Fatty Acid Beta Oxidation (C9->C7), Mitochondrial
   CoA + FAD + H2O + NAD+ + nonanoyl-CoA -> acetyl-CoA + FADH2 + H+ + heptanoyl-CoA + NADH  (mitochondria)
   Genes: V3C99_000507 and V3C99_004001 and V3C99_018939
   Evidence: PMID 18391478

239. Fatty Acid Beta Oxidation (C7->C5), Mitochondrial
   CoA + FAD + H2O + heptanoyl-CoA + NAD+ -> acetyl-CoA + FADH2 + H+ + NADH + pentanoyl-CoA  (mitochondria)
   Genes: V3C99_000507 and V3C99_004001 and V3C99_018939
   Evidence: PMID 18391478

240. Fatty Acid Beta Oxidation (C5->C3), Mitochondrial
   CoA + FAD + H2O + NAD+ + pentanoyl-CoA -> acetyl-CoA + FADH2 + H+ + NADH + propanoyl-CoA  (mitochondria)
   Genes: V3C99_000507 and V3C99_004001 and V3C99_018939
   Evidence: PMID 10200137

241. Fatty Acid Beta Oxidation (C18:1->C16:1), Mitochondrial
   CoA + FAD + H2O + NAD+ + 11-Octadecenoyl Coenzyme A -> acetyl-CoA + FADH2 + H+ + NADH + palmitoleoyl-CoA  (mitochondria)
   Genes: V3C99_002456 and V3C99_005832 and V3C99_013637
   Evidence: PMID 20195903, 20490924, 17143551

242. Fatty Acid Beta Oxidation (C18:1->C18:1Oh), Mitochondrial
   FAD + H2O + Octadecenoyl Coenzyme A -> FADH2 + 3-Hydroxyoctadecenoyl Coenzyme A  (mitochondria)
   Genes: V3C99_005832 and V3C99_013637
   Evidence: PMID 9510849

243. Transport of 3-Hydroxyoctadecenoylcoa from Mitochondria into the Cytosol
   3-Hydroxyoctadecenoyl Coenzyme A [mitochondria] <-> 3-Hydroxyoctadecenoyl Coenzyme A [cytosol]
   Genes: V3C99_005162
   Evidence: PMID 20511713, 11859412, 16908521, 8001684

244. Fatty Acid Beta Oxidation (C18:3->C16:3), Mitochondrial
   CoA + FAD + H2O + linolenoyl-CoA + NAD+ -> acetyl-CoA + FADH2 + H+ + NADH + 7,10,13-Hexadecatrienoyl Coenzyme A  (mitochondria)
   Genes: V3C99_002456 and V3C99_005832 and V3C99_013637
   Evidence: PMID 20195903, 20490924, 17143551

245. Fatty Acid Beta Oxidation (C16:3->C14:3), Mitochondrial
   CoA + FAD + H2O + NAD+ + 7,10,13-Hexadecatrienoyl Coenzyme A -> acetyl-CoA + FADH2 + H+ + NADH + 5,8,11-Tetradecatrienoyl Coenzyme A  (mitochondria)
   Genes: V3C99_002456 and V3C99_005832 and V3C99_013637
   Evidence: PMID 20195903, 20490924, 17143551

246. Hydrolysis of 7, 10, 13-Hexadecatrienoylcoa to 7, 10, 13-Hexadecatrienoic Acid, EC 3.1.2.2
   H2O + 7,10,13-Hexadecatrienoyl Coenzyme A -> CoA + H+ + (Z,Z,Z)-7,10,13-Hexadecatrienoic Acid  (mitochondria)
   Genes: V3C99_002586 or V3C99_013654 or V3C99_015552 or V3C99_017659
   Evidence: PMID 11755680

247. Fatty Acid Beta Oxidation (C18:4->C16:3), Mitochondrial
   CoA + H2O + NAD+ + 2,6,9,12-Octadecatetraenoyl Coenzyme A -> (4Z,7Z,10Z)-hexadecatrienoyl-CoA + acetyl-CoA + H+ + NADH  (mitochondria)
   Genes: V3C99_002456 and V3C99_005832
   Evidence: PMID 20195903, 20490924, 17143551

248. Fatty Acid Beta Oxidation (C18:4->C16:4), Mitochondrial
   (6Z,9Z,12Z,15Z)-octadecatetraenoyl-CoA + CoA + FAD + H2O + NAD+ -> acetyl-CoA + FADH2 + H+ + NADH + 4,7,10,13-Hexadecatetraenoyl Coenzyme A  (mitochondria)
   Genes: V3C99_002456 and V3C99_005832 and V3C99_013637
   Evidence: PMID 20195903, 20490924, 17143551

249. Fatty Acid Beta Oxidation (C16:4->C16:5), Mitochondrial
   FAD + 4,7,10,13-Hexadecatetraenoyl Coenzyme A -> FADH2 + 2,4,7,10,13-Hexadecapentaenoyl Coenzyme A  (mitochondria)
   Genes: V3C99_013637
   Evidence: PMID 17374501

250. Isomerization (C18:4), Peroxisomal
   3,6,9,12-Octadecatetraenoyl Coenzyme A -> 2,6,9,12-Octadecatetraenoyl Coenzyme A  (peroxisome)
   Genes: V3C99_013502
   Evidence: PMID 1495956, 2303409, 10419495, 3582650

251. Fatty Acid Beta Oxidation (C18:5->C16:4), Mitochondrial
   CoA + H2O + NAD+ + 2,6,9,12,15-Octadecapentenoyl Coenzyme A -> acetyl-CoA + H+ + NADH + 4,7,10,13-Hexadecatetraenoyl Coenzyme A  (mitochondria)
   Genes: V3C99_002456 and V3C99_005832 and V3C99_013637
   Evidence: PMID 20195903, 20490924, 17143551

252. Fatty Acid Beta Oxidation (C18->C18Oh), Mitochondrial
   FAD + H2O + stearoyl-CoA -> FADH2 + (S)-3-Hydroxyoctadecanoyl Coenzyme A  (mitochondria)
   Genes: V3C99_005832 and V3C99_013637
   Evidence: PMID 11751554

253. Transport of (S)-3-Hydroxyoctadecanoyl Coenzyme A from Mitochondria into the Cytosol
   (S)-3-Hydroxyoctadecanoyl Coenzyme A [mitochondria] <-> (S)-3-Hydroxyoctadecanoyl Coenzyme A [cytosol]
   Genes: V3C99_005162
   Evidence: PMID 20511713, 11859412, 16908521, 8001684

254. Fatty Acid Beta Oxidation (C20:4->C20:5), Peroxisomal
   FAD + 5,8,11,14-Eicosatetraenoyl Coenzyme A -> FADH2 + 2,5,8,11,14-Eicosapentaenoyl Coenzyme A  (peroxisome)
   Genes: V3C99_004769
   Evidence: PMID 18536048, 17458872

255. Fatty Acid Beta Oxidation (C22:5->C20:4), Mitochondrial
   CoA + H2O + NAD+ + 2,7,10,13,16-Docosapentenoyl Coenzyme A -> acetyl-CoA + H+ + NADH + 5,8,11,14-Eicosatetraenoyl Coenzyme A  (mitochondria)
   Genes: V3C99_002456 and V3C99_005832
   Evidence: PMID 20195903, 20490924, 17143551

256. Fatty Acid Beta Oxidation (C20:4->C18:4), Mitochondrial
   CoA + FAD + H2O + NAD+ + 5,8,11,14-Eicosatetraenoyl Coenzyme A -> acetyl-CoA + FADH2 + H+ + NADH + 3,6,9,12-Octadecatetraenoyl Coenzyme A  (mitochondria)
   Genes: V3C99_002456 and V3C99_005832 and V3C99_013637
   Evidence: PMID 20195903, 20490924, 17143551

257. Fatty Acid Beta Oxidation (C22:5->C22:6), Mitochondrial
   (4Z,7Z,10Z,13Z,16Z)-docosapentaenoyl-CoA + FAD -> FADH2 + 2,4,7,10,13,16-Docosahexenoyl Coenzyme A  (mitochondria)
   Genes: V3C99_013637
   Evidence: PMID 17374501

258. Isomerization (C22:5), Peroxisomal
   3,7,10,13,16-Docosapentenoyl Coenzyme A -> 2,7,10,13,16-Docosapentenoyl Coenzyme A  (peroxisome)
   Genes: V3C99_013502
   Evidence: PMID 1495956, 2303409, 10419495, 3582650

259. Fatty Acid Beta Oxidation (C22:6->C20:5), Mitochondrial
   CoA + H2O + NAD+ + 2,7,10,13,16,19-Docosahexenoyl Coenzyme A -> acetyl-CoA + H+ + NADH + 5,8,11,14,17-Eicosapentenoyl Coenzyme A  (mitochondria)
   Genes: V3C99_002456 and V3C99_005832 and V3C99_013637
   Evidence: PMID 20195903, 20490924, 17143551

260. Fatty Acid Beta Oxidation (C20:5->C18:5), Mitochondrial
   CoA + FAD + H2O + NAD+ + 5,8,11,14,17-Eicosapentenoyl Coenzyme A -> acetyl-CoA + FADH2 + H+ + NADH + 3,6,9,12,15-Octadecapentenoyl Coenzyme A  (mitochondria)
   Genes: V3C99_002456 and V3C99_005832 and V3C99_013637
   Evidence: PMID 20195903, 20490924, 17143551

261. Hydrolysis of 5, 8, 11, 14, 17-Eicosapentenoylcoa to 5, 8, 11, 14, 17-Eicosapentenoic Acid, EC 3.1.2.2
   H2O + 5,8,11,14,17-Eicosapentenoyl Coenzyme A -> CoA + H+ + 5,8,11,14,17-Eicosapentenoic Acid  (mitochondria)
   Genes: V3C99_002586 or V3C99_013654 or V3C99_015552 or V3C99_017659
   Evidence: PMID 11755680

262. Fatty Acid Beta Oxidation (C22:6->C22:7), Mitochondrial
   (4Z,7Z,10Z,13Z,16Z,19Z)-docosahexaenoyl-CoA + FAD -> FADH2 + 2,4,7,10,13,16,19-Docosaheptenoyl Coenzyme A  (mitochondria)
   Genes: V3C99_013637
   Evidence: PMID 17374501

263. Fatty Acid Beta Oxidation (C24:1->C22:1), Peroxisomal
   (15Z)-tetracosenoyl-CoA + CoA + FAD + H2O + NAD+ -> acetyl-CoA + FADH2 + H+ + NADH + 13-Docosenoyl Coenzyme A  (peroxisome)
   Genes: V3C99_004769
   Evidence: PMID 20626744

264. Fatty Acid Beta Oxidation (C22:1->C20:1), Peroxisomal
   CoA + FAD + H2O + NAD+ + 13-Docosenoyl Coenzyme A -> acetyl-CoA + FADH2 + H+ + NADH + 11-Eicosenoyl Coenzyme A  (peroxisome)
   Genes: V3C99_004769
   Evidence: PMID 20626744

265. Fatty Acid Beta Xoidation (C20:1->C18:1), Peroxisomal
   CoA + FAD + H2O + NAD+ + 11-Eicosenoyl Coenzyme A -> acetyl-CoA + FADH2 + H+ + NADH + 9-Octadecenoyl Coenzyme A  (peroxisome)
   Genes: V3C99_004769
   Evidence: PMID 20626744, 3821403

266. Fatty Acid Beta Xoidation (C18:1->C16:1), Peroxisomal
   CoA + FAD + H2O + NAD+ + 9-Octadecenoyl Coenzyme A -> 7-hexadecenoyl-CoA + acetyl-CoA + FADH2 + H+ + NADH  (peroxisome)
   Genes: V3C99_004769
   Evidence: PMID 10709653, 11296696, 11330072, 16766224, 3821403

267. Fatty Acid Beta Xoidation (C16:1->C14:1), Peroxisomal
   7-hexadecenoyl-CoA + CoA + FAD + H2O + NAD+ -> 5-tetradecenoyl-CoA + acetyl-CoA + FADH2 + H+ + NADH  (peroxisome)
   Genes: V3C99_004769
   Evidence: PMID 10709653, 11296696, 11330072, 16766224

268. Fatty Acid Beta Xoidation (C14:1->C12:1), Peroxisomal
   5-tetradecenoyl-CoA + CoA + FAD + H2O + NAD+ -> (3Z)-dodecenoyl-CoA + acetyl-CoA + FADH2 + H+ + NADH  (peroxisome)
   Genes: V3C99_004769
   Evidence: PMID 10709653, 11296696, 11330072, 16766224

269. Fatty Acid Beta Oxidation (C5->C5Oh), Mitochondrial
   3-methylcrotonyl-CoA + H2O -> 3-Hydroxyisovaleryl Coenzyme A  (mitochondria)
   Genes: V3C99_008624
   Evidence: PMID 8582058

270. Transport of 3-Hydroxyisovalerylcoa from Mitochondria into the Cytosol
   3-Hydroxyisovaleryl Coenzyme A [mitochondria] <-> 3-Hydroxyisovaleryl Coenzyme A [cytosol]
   Genes: V3C99_005162
   Evidence: PMID 20511713, 11859412, 16908521, 8001684

271. Fatty Acid Beta Oxidation (C8:1->C6:1), Peroxisomal
   CoA + FAD + H2O + NAD+ + 5-Octenoyl Coenzyme A -> acetyl-CoA + FADH2 + H+ + NADH + 3-Hexenoyl Coenzyme A  (peroxisome)
   Genes: V3C99_004769
   Evidence: PMID 20558530

272. Isomerization (C6:1), Peroxisomal
   3-Hexenoyl Coenzyme A -> (2E)-hexenoyl-CoA  (peroxisome)
   Genes: V3C99_013502
   Evidence: PMID 1495956, 2303409, 10419495, 3582650

273. Fatty Acid Beta Oxidation (C9Br->C7Br), Mitochondrial
   CoA + FAD + H2O + NAD+ + 4,8-Dimethylnonanoyl Coenzyme A -> acetyl-CoA + FADH2 + H+ + NADH + 2,6-Dimethyl Heptanoyl Coenzyme A  (mitochondria)
   Evidence: PMID 9469587, 9714723, 11591435

274. Fatty Acid Beta Oxidation Trans (C12:2->C10:1), Mitochondrial
   CoA + H2O + NAD+ + Trans2,6Dodecadienoyl Coenzyme A -> acetyl-CoA + H+ + NADH + Trans4Decenoyl Coenzyme A  (mitochondria)
   Genes: V3C99_000507 and V3C99_004001 and V3C99_018939
   Evidence: PMID 20195903, 20490924, 17143551

275. Fatty Acid Beta Oxidation Trans (C18:2->C16:2), Mitochondrial
   (6Z,9Z)-octadecadienoyl-CoA + CoA + FAD + H2O + NAD+ -> acetyl-CoA + FADH2 + H+ + NADH + Trans7,10-Hexadecadienoyl Coenzyme A  (mitochondria)
   Genes: V3C99_002456 and V3C99_005832 and V3C99_013637
   Evidence: PMID 20195903, 20490924, 17143551

276. Fatty Acid Beta Oxidation (C16:2->C16:2Oh), Mitochondrial
   FAD + H2O + Trans7,10-Hexadecadienoyl Coenzyme A -> FADH2 + 3-Hydroxy Trans7,10-Hexadecadienoyl Coenzyme A  (mitochondria)
   Genes: V3C99_005832 and V3C99_013637
   Evidence: PMID 21281499

277. Transport of 3-Hydroxy Trans7, 10-Hexadecadienoylcoa from Mitochondria into Cytosol
   3-Hydroxy Trans7,10-Hexadecadienoyl Coenzyme A [mitochondria] <-> 3-Hydroxy Trans7,10-Hexadecadienoyl Coenzyme A [cytosol]
   Genes: V3C99_005162
   Evidence: PMID 20511713, 11859412, 16908521, 8001684

278. Fatty Acid Beta Oxidation Trans (C16:2->C14:2), Mitochondrial
   CoA + FAD + H2O + NAD+ + Trans7,10-Hexadecadienoyl Coenzyme A -> acetyl-CoA + FADH2 + H+ + NADH + Trans5,8Tetradecadienoyl Coenzyme A  (mitochondria)
   Genes: V3C99_002456 and V3C99_005832 and V3C99_013637
   Evidence: PMID 20195903, 20490924, 17143551

279. Fatty Acid Beta Oxidation (C14:2->C14:2Oh), Mitochondrial
   FAD + H2O + Trans5,8Tetradecadienoyl Coenzyme A -> FADH2 + 3-Hydroxy Trans5,8Tetradecadienoyl Coenzyme A  (mitochondria)
   Genes: V3C99_005832 and V3C99_013637
   Evidence: PMID 21281499

280. Transport of 3-Hydroxytetradeca Dienoyl Coenzyme A from Mitochondria into Cytosol
   3-Hydroxy Trans5,8Tetradecadienoyl Coenzyme A [mitochondria] <-> 3-Hydroxy Trans5,8Tetradecadienoyl Coenzyme A [cytosol]
   Genes: V3C99_005162
   Evidence: PMID 20511713, 11859412, 16908521, 8001684

281. Fatty Acid Beta Oxidation Trans (C14:2->C12:2), Mitochondrial
   CoA + FAD + H2O + NAD+ + Trans5,8Tetradecadienoyl Coenzyme A -> acetyl-CoA + FADH2 + H+ + NADH + Trans3,6Dodecadienoyl Coenzyme A  (mitochondria)
   Genes: V3C99_002456 and V3C99_005832 and V3C99_013637
   Evidence: PMID 20195903, 20490924, 17143551

282. Hydrolysis of Trans7, 10-Hexadecadienoylcoa to 7Z, 10Z-Hexadecadienoic Acid, EC 3.1.2.2
   H2O + Trans7,10-Hexadecadienoyl Coenzyme A -> CoA + H+ + 7Z,10Z-Hexadecadienoic Acid  (mitochondria)
   Genes: V3C99_002586 or V3C99_013654 or V3C99_015552 or V3C99_017659
   Evidence: PMID 11755680

283. Transport of Glutaryl Coenzyme A from Mitochondria into Cytosol
   glutaryl-CoA [mitochondria] <-> glutaryl-CoA [cytosol]
   Genes: V3C99_005162
   Evidence: PMID 20511713, 11859412, 16908521, 8001684

284. Transport of (S)-3-Hydroxydecanoyl Coenzyme A from Mitochondria into the Cytosol
   (S)-hydroxydecanoyl-CoA [mitochondria] <-> (S)-hydroxydecanoyl-CoA [cytosol]
   Genes: V3C99_005162
   Evidence: PMID 20511713, 11859412, 16908521, 8001684

285. Transport of Isovaleryl Coenzyme A from Mitochondria into Cytosol
   isovaleryl-CoA [mitochondria] -> isovaleryl-CoA [cytosol]
   Genes: V3C99_005162
   Evidence: PMID 20511713, 11859412, 16908521, 8001684

286. Uptake of Vaccenic Acid
   ATP [cytosol] + cis-vaccenic acid [extracellular] + CoA [cytosol] -> AMP [cytosol] + PPi [cytosol] + 11-Octadecenoyl Coenzyme A [cytosol]
   Genes: V3C99_008969 or V3C99_009717
   Evidence: PMID 16868315, 17901542, 16357361, 17495600

287. Transport of W-Hydroxydecanoic Acid by Diffusion
   W-Hydroxydecanoicacid [endoplasmic reticulum] <-> W-Hydroxydecanoicacid [cytosol]
   Evidence: PMID 10331655, 11478366

288. Fatty Acid Omega Oxidation (W-Ohmc10->Dc10)
   H2O + 2 NAD+ + W-Hydroxydecanoicacid -> 3 H+ + 2 NADH + Sebacicacid  (cytosol)
   Genes: V3C99_015227

289. Activation of Sebacic Acidd
   ATP + CoA + Sebacicacid -> AMP + PPi + Sebacoyl Coenzyme A  (cytosol)
   Evidence: PMID 16103133

290. Transport of Sebacic Acid into Cytosol (Diffusion)
   Sebacicacid [peroxisome] <-> Sebacicacid [cytosol]
   Evidence: PMID 20086080, 16829065, 19801636, 10446294

291. Transport of W-Hydroxydocosanoic Acid by Diffusion
   W-Hydroxydocosanoicacid [endoplasmic reticulum] <-> W-Hydroxydocosanoicacid [cytosol]
   Evidence: PMID 10331655, 11478366

292. Fatty Acid Omega Oxidation (W-Ohc22->C22Dc)
   H2O + 2 NAD+ + W-Hydroxydocosanoicacid -> 2 H+ + 2 NADH + Docosanedioicacid  (cytosol)
   Genes: V3C99_015227
   Evidence: PMID 15716582

293. Transport of W-Hydroxypalmitic Acid by Diffusion
   16-hydroxyhexadecanoic acid [endoplasmic reticulum] <-> 16-hydroxyhexadecanoic acid [cytosol]
   Evidence: PMID 10331655, 11478366

294. Fatty Acid Omega Oxidation (W-Ohc16->C16Dc)
   16-hydroxyhexadecanoic acid + H2O + 2 NAD+ -> 3 H+ + 2 NADH + Hexadecanediocacid  (cytosol)
   Genes: V3C99_015227
   Evidence: PMID 15060085, 4062873

295. Transport of Hexadecanedioc Acid by Diffusion
   Hexadecanediocacid [cytosol] <-> Hexadecanediocacid [endoplasmic reticulum]
   Evidence: PMID 10331655, 11478366

296. Fatty Acid Activation (C16Dc), Endoplasmatic Reticulum
   ATP + CoA + Hexadecanediocacid -> AMP + PPi + Hexadecanedioyl Coenzyme A  (endoplasmic reticulum)
   Genes: V3C99_008910
   Evidence: PMID 15060085, 4062873

297. Transport of Hexadecanedioyl Coa
   Hexadecanedioyl Coenzyme A [endoplasmic reticulum] <-> Hexadecanedioyl Coenzyme A [cytosol]
   Genes: V3C99_005162
   Evidence: PMID 20511713, 11859412, 16908521, 8001684

298. Transport of Hexadecanedioyl Coa
   Hexadecanedioyl Coenzyme A [endoplasmic reticulum] -> Hexadecanedioyl Coenzyme A [peroxisome]
   Genes: V3C99_005162
   Evidence: PMID 20511713, 11859412, 16908521, 8001684

299. Fatty Acid Beta Oxidation (C16Dc->C14Dc), Peroxisomal
   CoA + FAD + H2O + NAD+ + Hexadecanedioyl Coenzyme A -> acetyl-CoA + FADH2 + H+ + NADH + Tetradecanedioyl Coenzyme A  (peroxisome)
   Genes: V3C99_004769
   Evidence: PMID 15060085, 9827430

300. Fatty Acid Beta Oxidation (C14Dc->C12Dc), Peroxisomal
   CoA + FAD + H2O + NAD+ + Tetradecanedioyl Coenzyme A -> acetyl-CoA + FADH2 + H+ + NADH + Dodecanedioyl Coenzyme A  (peroxisome)
   Genes: V3C99_004769
   Evidence: PMID 15060085, 9827430, 12651823

301. Thioesterification of Dodecanedioyl Coenzyme A for Release into Cytosol
   H2O + Dodecanedioyl Coenzyme A -> CoA + H+ + Dodecanedioic Acid  (peroxisome)
   Genes: V3C99_013654 or V3C99_015552
   Evidence: PMID 15007068, 18538142, 16141203

302. Transport of Dodecanedioic Acid by Diffusion
   Dodecanedioic Acid [peroxisome] <-> Dodecanedioic Acid [cytosol]
   Evidence: PMID 20086080, 16829065, 19801636, 10446294

303. Activation of Dodecanedioic Acid
   ATP + CoA + Dodecanedioic Acid -> AMP + PPi + Dodecanedioyl Coenzyme A  (cytosol)
   Evidence: PMID 16103133

304. Fatty Acid Beta Oxidation (C12Dc->C10Dc), Peroxisomal
   CoA + FAD + H2O + NAD+ + Dodecanedioyl Coenzyme A -> acetyl-CoA + FADH2 + H+ + NADH + Sebacoyl Coenzyme A  (peroxisome)
   Genes: V3C99_004769
   Evidence: PMID 15060085, 9827430, 20543534

305. Fatty Acid Beta Oxidation (C10Dc->C8Dc)
   CoA + FAD + H2O + NAD+ + Sebacoyl Coenzyme A -> acetyl-CoA + FADH2 + H+ + NADH + Suberyl Coenzyme A  (peroxisome)
   Genes: V3C99_004769
   Evidence: PMID 15060085, 9827430

306. Fatty Acid Beta Oxidation (C8Dc->C6Dc), Peroxisomal
   CoA + FAD + H2O + NAD+ + Suberyl Coenzyme A -> acetyl-CoA + FADH2 + H+ + NADH + Adipoyl Coenzyme A  (peroxisome)
   Genes: V3C99_004769
   Evidence: PMID 15060085, 9827430

307. Production of Adipoyl Carnitine
   L-carnitine + Adipoyl Coenzyme A <-> CoA + Adipoyl Carnitine  (peroxisome)
   Genes: V3C99_013759
   Evidence: PMID 15060085, 18264800, 20560540

308. Thioesterification of Adipoyl Coenzyme A for Release into Cytosol
   H2O + Adipoyl Coenzyme A -> CoA + H+ + Adipic Acid  (peroxisome)
   Genes: V3C99_013654 or V3C99_015552
   Evidence: PMID 15007068, 18538142, 16141203

309. Transport into Cytosol (Diffusion)
   Adipic Acid [peroxisome] <-> Adipic Acid [cytosol]
   Evidence: PMID 20086080, 16829065, 19801636, 10446294

310. Activation of Adipic Acid for Formation of Adipoyl Carnitine
   ATP + CoA + Adipic Acid -> AMP + PPi + Adipoyl Coenzyme A  (cytosol)
   Evidence: PMID 16103133

311. Fatty Acid Beta Oxidation (C6Dc->C4Dc), Peroxisomal
   CoA + FAD + H2O + NAD+ + Adipoyl Coenzyme A -> acetyl-CoA + FADH2 + H+ + NADH + succinyl-CoA  (peroxisome)
   Genes: V3C99_004769
   Evidence: PMID 15060085, 9827430

312. Production of Succinyl Carnitine
   L-carnitine + succinyl-CoA <-> CoA + Succinyl Carnitine  (peroxisome)
   Genes: V3C99_013759
   Evidence: PMID 15060085, 18264800, 20560540

313. Thioesterification of Succinyl Coenzyme A for Release into Cytosol
   H2O + succinyl-CoA -> CoA + H+ + succinate  (peroxisome)
   Genes: V3C99_013654 or V3C99_015552 or V3C99_017659
   Evidence: PMID 15007068, 18538142, 16141203

314. Formation of 3-Hydroxy-Adipoyl Coa, EC 1.3.3.6, 4.2.1.17
   FAD + H2O + Adipoyl Coenzyme A -> FADH2 + 3-Hydroxy-Adipoyl Coenzyme A  (peroxisome)
   Genes: (V3C99_004769 and V3C99_011883) or V3C99_004769
   Evidence: PMID 2739576
   Note: https://www.springer.com/gp/book/9789400957800

315. Formation of 3-Hydroxy-Adipate
   H2O + 3-Hydroxy-Adipoyl Coenzyme A -> CoA + H+ + 3-Hydroxy-Adipate  (peroxisome)
   Evidence: PMID 2739576
   Note: https://www.springer.com/gp/book/9789400957800

316. Thioesterification of Suberyl Coenzyme A for Release into Cytosol
   H2O + Suberyl Coenzyme A -> CoA + H+ + Suberic Acid  (peroxisome)
   Genes: V3C99_013654 or V3C99_015552
   Evidence: PMID 15007068, 18538142, 16141203

317. Transport of Suberic Acid into Cytosol (Diffusion)
   Suberic Acid [peroxisome] <-> Suberic Acid [cytosol]
   Evidence: PMID 20086080, 16829065, 19801636, 10446294

318. Activation of Suberic Acid for Formation of Suberyl Carnitine
   ATP + CoA + Suberic Acid -> AMP + PPi + Suberyl Coenzyme A  (cytosol)
   Evidence: PMID 16103133

319. Production of Suberyl Carnitine
   L-carnitine + Suberyl Coenzyme A <-> CoA + Suberyl Carnitine  (peroxisome)
   Genes: V3C99_013759
   Evidence: PMID 15060085, 18264800, 20560540

320. Formation of 3-Hydoxy-Suberyl Coa, EC 1.3.3.6, 4.2.1.17
   FAD + H2O + Suberyl Coenzyme A -> FADH2 + 3-Hydoxy-Suberyl Coenzyme A  (peroxisome)
   Genes: (V3C99_004769 and V3C99_011883) or V3C99_004769

321. Formation of 3-Hydoxy-Suberic Acid
   H2O + 3-Hydoxy-Suberyl Coenzyme A -> CoA + H+ + 3-Hydoxy-Suberic Acid  (peroxisome)

322. Production of Sebacoyl Carnitine
   L-carnitine + Sebacoyl Coenzyme A <-> CoA + Sebacoyl Carnitine  (peroxisome)
   Genes: V3C99_013759
   Evidence: PMID 15060085, 18264800, 20560540

323. Thioesterification of Sebacoylcoa for Release into Cytosol
   H2O + Sebacoyl Coenzyme A -> CoA + H+ + Sebacicacid  (peroxisome)
   Genes: V3C99_013654 or V3C99_015552
   Evidence: PMID 15007068, 18538142, 16141203

324. Formation of 3-Hydroxy-Sebacoyl Coa, EC 1.3.3.6, 4.2.1.17
   FAD + H2O + Sebacoyl Coenzyme A -> FADH2 + 3-Hydroxy-Sebacoyl Coenzyme A  (peroxisome)
   Genes: (V3C99_004769 and V3C99_011883) or V3C99_004769
   Evidence: PMID 8295400, 14708889, 1444166

325. Formation of 3-Hydroxy-Sebacic Acid
   H2O + 3-Hydroxy-Sebacoyl Coenzyme A -> CoA + H+ + 3-Hydroxy-Sebacic Acid  (peroxisome)
   Evidence: PMID 8295400, 14708889, 1444166

326. Production of Dodecanedioyl Carnitine
   L-carnitine + Dodecanedioyl Coenzyme A <-> CoA + Dodecanedioyl Carnitine  (peroxisome)
   Genes: V3C99_013759
   Evidence: PMID 15060085, 18264800, 20560540

327. Activation of Succinate
   ATP + CoA + succinate -> AMP + PPi + succinyl-CoA  (cytosol)
   Evidence: PMID 16103133

328. Acylcoa Hydrolase, Cis, Cis-11, 14-Eicosadienoyl Coenzyme A, EC 3.1.2.2
   (11Z,14Z)-eicosadienoyl-CoA + H2O -> CoA + H+ + Cis,Cis-11,14-Eicosadienoic Acid  (cytosol)

329. Hydrolysis of Tetradecadienoyl Coenzyme A to Cis-5, 8-Tetradecadienoic Acid, EC 3.1.2.2
   H2O + Tetradecadienoyl Coenzyme A -> CoA + H+ + Cia-5,8, Tetradecadienoic Acid  (cytosol)

330. Hydrolysis of Fatty Acyl Coenzyme A (14:1)
   H2O + Tetradecenoyl Coenzyme A (N-C14:1) -> (9E)-tetradecenoic acid + CoA + H+  (cytosol)
   Genes: V3C99_017659

331. Formation of 5-Hydroxy-Hexanoate
   H+ + hexanoic acid + NADPH + O2 -> H2O + NADP+ + 5-Hydroxyhexanoic Acid  (cytosol)
   Evidence: PMID 8371066
   Note: https://www.springer.com/gp/book/9789400957800

332. Formation of 7-Hydroxy-Octanoate
   H+ + NADPH + O2 + octanoic acid -> H2O + NADP+ + 7-Hydroxy-Octanoate  (cytosol)
   Evidence: PMID 8799296, 2094705

333. Formation of Ethylmalonyl Coa
   butyryl-CoA + CO2 -> H+ + Ethylmalonyl Coenzyme A  (cytosol)
   Evidence: PMID 500826, 8283379, 22133302, 8725270

334. Formation of Ethylmalonic Acid
   H2O + Ethylmalonyl Coenzyme A -> CoA + H+ + Ethylmalonic Acid  (cytosol)
   Evidence: PMID 500826, 8283379, 22133302, 8725270

335. Formation of Methyl-Succinyl Coa, EC 1.1.1.27
   Ethylmalonyl Coenzyme A -> Methyl-Succinyl Coenzyme A  (cytosol)
   Evidence: PMID 8799296, 2094705

336. Formation of Methyl-Succinate
   H2O + Methyl-Succinyl Coenzyme A -> CoA + H+ + Methyl-Succinate  (cytosol)
   Evidence: PMID 8799296, 2094705

337. Dehydrogenation of Heptadecanoyl Coa, EC 1.3.8.8
   FAD + heptadecanoyl-CoA -> FADH2 + Trans-Delta-2-Heptadecanoyl Coenzyme A  (mitochondria)
   Genes: V3C99_001197
   Note: Harpers illustrated Biochemistry (2009) 28th edition ISBN:9781282335806

338. Hydrolysis of Heptadecenoyl Coa, EC 3.1.2.2
   H2O + Trans-Delta-2-Heptadecanoyl Coenzyme A -> CoA + H+ + Trans-Delta-2-Heptadecanoic Acid  (mitochondria)
   Genes: V3C99_002586 or V3C99_013654 or V3C99_015552 or V3C99_017659
   Evidence: PMID 11755680

339. Hydrolysis of Trans, Cis, Cis-2, 11, 14-Eicosatrienoyl Coenzyme A to Trans, Cis, Cis-2, 11, 14-Eicosatrienoic Acid, EC 3.1.2.2
   H2O + trans,cis,cis-2,11,14-eicosatrienoyl-CoA -> CoA + H+ + Trans,Cis,Cis-2,11,14-Eicosatrienoic Acid  (cytosol)
   Genes: V3C99_002586 or V3C99_017659
   Evidence: PMID 11755680

Subsystem: Fatty acid oxidation